MapMan bin: Vesicle trafficking > Golgi-ER retrograde trafficking > Coat protein I (COPI) coatomer machinery
Species: Lotus japonicus
Database: MapMan bin assignment (PLAZA 5.0)
Identifier: 22.2.1
Parent bin: Vesicle trafficking > Golgi-ER retrograde trafficking
Child terms with annotated genes: Vesicle trafficking > Golgi-ER retrograde trafficking > Coat protein I (COPI) coatomer machinery > coat protein complex (12)

Vesicle trafficking > Golgi-ER retrograde trafficking > Coat protein I (COPI) coatomer machinery > coat protein complex (12):
- Lj1g0025455
- Lj3g0000405
- Lj3g0008227
- Lj3g0014640
- Lj3g0016240
- Lj3g0017633
- Lj3g0022156
- Lj5g0007499
- Lj5g0010599
- Lj5g0018242
- Lj6g0019675
- Lj6g0020585
